tricin biosynthesis in Minicystis rosea
Subsystem of Minicystis-rosea (paromita98/RECONSTRUCTION-OF-GENOME-SCALE-METABOLIC-MODEL), a genome-scale metabolic model of Minicystis rosea. It holds 7 reactions.

- H+ + O2 + NADPH + Naringenin → H2O + NADP + Eriodictyol in the cytosol. flavonoid,NADPH:oxygen oxidoreductase (3'-hydroxylating) (EC 1.14.14.82, 1.14.13.21), no gene assigned.
- H+ + O2 + NADPH + Aromadendrin → H2O + NADP + Taxifolin in the cytosol. flavonoid,NADPH:oxygen oxidoreductase (3'-hydroxylating) (EC 1.14.14.82, 1.14.13.21), no gene assigned.
- H+ + O2 + NADPH + Apigenin → H2O + NADP + Luteolin in the cytosol. flavonoid,NADPH:oxygen oxidoreductase (3'-hydroxylating) (EC 1.14.14.82, 1.14.13.21), no gene assigned.
- S-Adenosyl-L-methionine + Luteolin ⇌ H+ + S-Adenosyl-homocysteine + Chrysoeriol in the cytosol. S-Adenosyl-L-methionine:5,7,3',4'-tetrahydroxyflavone 3'-O-methyltransferase (EC 2.1.1.42), no gene assigned.
- O2 + NADPH + Luteolin → H2O + NADP + Quercetin in the cytosol. flavonoid,NADPH:oxygen oxidoreductase (3'-hydroxylating) (EC 1.14.14.82, 1.14.13.21), no gene assigned.
- H+ + O2 + NADPH + Liquiritigenin → H2O + NADP + Butin in the cytosol. flavonoid,NADPH:oxygen oxidoreductase (3'-hydroxylating) (EC 1.14.14.82, 1.14.13.21), no gene assigned.
- H+ + O2 + NADPH + Garbanzol → H2O + NADP + Fustin in the cytosol. flavonoid,NADPH:oxygen oxidoreductase (3'-hydroxylating) (EC 1.14.14.82, 1.14.13.21), no gene assigned.